DUMP biosynthesis in Tianweitania populi

Class: Pyrimidine metabolism. Proteins placed by automatic annotation (unreviewed entries).

Sub-pathway: dUMP from dCTP (dUTP route)
Step 2 of 2: dUTP diphosphatase (EC 3.6.1.23). Genes: dut (GCM10016234_25610, A0A8J3GMF6)
  dUTP + H2O = dUMP + diphosphate + H(+) [RHEA:10248]
